Nicotinate and nicotinamide metabolism in Haemonchus contortus
Subsystem of Haecon_GEMv0.2 (haecon-GEM), a genome-scale metabolic model of Haemonchus contortus. It holds 23 reactions and 16 genes.

- isocitrate + NADP+ <=> AKG + CO2 + NADPH in the peroxisome. Isocitrate:NADP+ oxidoreductase (decarboxylating) (EC 1.1.1.42), encoded by V3C99_008366. PMID 15173171, 10521434.
- 2 ferricytochrome B5 + NADH <=> 2 ferrocytochrome B5 + H+ + NAD+ in the cytosol. NADH:ferricytochrome-b5 oxidoreductase (EC 1.6.2.2), encoded by V3C99_003640 or V3C99_016650. PMID 2500149, 6841358, 7294831, 8143727.
- 3-hydroxyanthranilate + O2 => 2-amino-3-carboxymuconate semialdehyde + H+ in the cytosol. 3-Hydroxyanthranilate:oxygen 3,4-oxidoreductase (decyclizing) (EC 1.13.11.6), encoded by V3C99_013905. PMID 12007609.
- H2O + nicotinamide D-ribonucleotide => H+ + NH3 + nicotinate ribonucleotide in the cytosol. nicotinamide-D-ribonucleotide amidohydrolase (EC 3.5.1.42), no gene assigned. PMID 7021549.
- H2O + nicotinate ribonucleotide => nicotinate D-ribonucleoside + Pi in the cytosol. nicotinate D-ribonucleotide phosphohydrolase (EC 3.1.3.5), encoded by V3C99_005535 or V3C99_016449. PMID 11690631, 17405878, 6284244, 7999131.
- ATP + H+ + nicotinate ribonucleotide => deamido-NAD + PPi in the cytosol. ATP:nicotinamide-nucleotide adenylyltransferase (EC 2.7.7.1, 2.7.7.18), encoded by V3C99_004953.
- ATP + deamido-NAD + glutamine + H2O => AMP + glutamate + H+ + NAD+ + PPi in the cytosol. Deamido-NAD+:L-glutamine amido-ligase (AMP-forming) (EC 6.3.5.1), encoded by V3C99_007681. PMID 11947665, 12547821, 2107886.
- ATP + deamido-NAD + NH3 => AMP + NAD+ + PPi in the cytosol. deamido-NAD+:ammonia ligase (AMP-forming) (EC 6.3.5.1), encoded by V3C99_007681.
- H2O + nicotinamide D-ribonucleotide => nicotinamide ribonucleoside + Pi in the cytosol. MAR04264 (EC 3.1.3.5), encoded by V3C99_005535 or V3C99_016449.
- ATP + H+ + nicotinamide D-ribonucleotide => NAD+ + PPi in the mitochondria. MAR04267 (EC 2.7.7.1), encoded by V3C99_004953.
- ATP + NAD+ => ADP + H+ + NADP+ in the mitochondria. ATP:NAD+ 2'-phosphotransferase (EC 2.7.1.23), encoded by V3C99_011436. PMID 11594753.
- H2O + NADP+ => NAD+ + Pi in the cytosol. NADP+ 2'-phosphohydrolase (EC 3.1.3.2), encoded by V3C99_006985 or V3C99_013194 or V3C99_014279.
- ATP + H+ + nicotinate ribonucleotide => deamido-NAD + PPi in the nucleus. ATP:nicotinamide-nucleotide adenylyltransferase (EC 2.7.7.1), encoded by V3C99_004953.
- ATP + deamido-NAD + NH3 => AMP + NAD+ + PPi in the nucleus. deamido-NAD+:ammonia ligase (AMP-forming) (EC 6.3.5.1), encoded by V3C99_007681.
- [protein]-L-arginine + NAD+ => [protein]-omega-N-(ADP-D-ribosyl)-L-arginine + H+ + nicotinamide in the cytosol. NAD+:protein-L-arginine ADP-D-ribosyltransferase (EC 2.4.2.31), encoded by V3C99_007420.
- nicotinamide + SAM => 1-methylnicotinamide + SAH in the cytosol. S-Adenosyl-L-methionine:nicotinamide N-methyltransferase (EC 2.1.1.1), encoded by V3C99_000078.
- 1-methylnicotinamide + H2O + O2 => H+ + H2O2 + N1-methyl-4-pyridone-5-carboxamide in the cytosol. Aldehyde:oxygen oxidoreductase (EC 1.2.3.1), encoded by V3C99_007776.
- 1-methylnicotinamide + H2O + O2 => H+ + H2O2 + N1-methyl-2-pyridone-5-carboxamide in the cytosol. Aldehyde:oxygen oxidoreductase (EC 1.2.3.1), encoded by V3C99_007776.
- [protein]-L-arginine + H2O + NAD+ => [protein] + H+ + N(omega)-(ADP-D-ribosyl)-L-arginine + nicotinamide in the cytosol. NAD+:protein-L-arginine ADP-D-ribosyltransferase (EC 2.4.2.31), encoded by V3C99_007420.
- ATP + H+ + nicotinamide D-ribonucleotide => NAD+ + PPi in the nucleus. MAR08790 (EC 2.7.7.1), encoded by V3C99_004953.
- ATP + H+ + nicotinamide D-ribonucleotide => NAD+ + PPi in the cytosol. Nicotinamide-Nucleotide Adenylyltransferase (EC 2.7.4.6), encoded by V3C99_004953.
- ATP + H+ + nicotinate ribonucleotide => PPi + deamido-NAD in the mitochondria. Nicotinate-Nucleotide Adenylyltransferase, Mitochondrial (EC 2.7.7.18), encoded by V3C99_004953. PMID 12574164.
- ATP + NAD+ => ADP + H+ + NADP+ in the cytosol. ATP:NAD+ 2'-phosphotransferase (EC 2.7.1.23), encoded by ENSG00000008130. PMID 11594753.